# Sulfoquinovose metabolism - Priestia megaterium QM B1551
KEGG pathway bmq00566
Organism: Priestia megaterium QM B1551 (Prokaryotes > Bacteria > Bacilli > Priestia)
Genes are placed on KEGG's reference pathway by orthology. The organism may not use every step.

[Reactions]
(2S)-3-Sulfolactaldehyde => (S)-3-Sulfolactate. (2S)-3-Sulfolactaldehyde + NADP+ + H2O <=> (S)-3-Sulfolactate + NADPH + H+ (R11678, EC 1.2.1.97). Catalysed by 3-sulfolactaldehyde dehydrogenase: BMQ_3643.
6-Sulfo-beta-D-quinovose <=> 6-Deoxy-6-sulfo-D-fructose (R10765, EC 5.3.1.31). Catalysed by sulfoquinovose isomerase: BMQ_3645.
Links (2S)-3-Sulfolactaldehyde and (S)-3-Sulfolactate. (2S)-3-Sulfolactaldehyde + NAD+ + H2O <=> (S)-3-Sulfolactate + NADH + H+ (R11677, EC 1.2.1.97). Catalysed by 3-sulfolactaldehyde dehydrogenase: BMQ_3643.
Links 6-Deoxy-6-sulfo-D-fructose and (2S)-3-Sulfolactaldehyde. 6-Deoxy-6-sulfo-D-fructose + D-Glyceraldehyde 3-phosphate <=> (2S)-3-Sulfolactaldehyde + beta-D-Fructose 6-phosphate (R12731, EC 2.2.1.14). Catalysed by 6-deoxy-6-sulfo-D-fructose transaldolase: BMQ_3648.
(2R)-3-Sulfolactate <=> 3-Sulfopyruvate. (2R)-3-Sulfolactate + NAD+ <=> 3-Sulfopyruvate + NADH + H+ (R07136, EC 1.1.1.37). Catalysed by malate dehydrogenase: mdh (BMQ_3673), mdh (BMQ_4768).

[Other genes on the map]
BMQ_3646: glycosyl hydrolase, family 31 [K15922; EC 3.2.1.199]
